Multi-process regulation > Programmed Cell Death (PCD) system
Lonicera japonica, MapMan bin assignment (PLAZA 5.0)

Identifier: 27.2
Parent bin: Multi-process regulation
Child terms with annotated genes: Multi-process regulation > Programmed Cell Death (PCD) system > PCD regulatory protein (LSD/LOL) (2); Multi-process regulation > Programmed Cell Death (PCD) system > PCD regulatory factor (ILP) (2); Multi-process regulation > Programmed Cell Death (PCD) system > PCD regulatory protein (CAD1) (2); Multi-process regulation > Programmed Cell Death (PCD) system > PCD regulatory protein (NSL1) (1); Multi-process regulation > Programmed Cell Death (PCD) system > LSD-interacting PCD regulatory protein (GILP) (1); Multi-process regulation > Programmed Cell Death (PCD) system > PCD suppressor (BI-1) (2); Multi-process regulation > Programmed Cell Death (PCD) system > vacuole-mediated cell death (13); Multi-process regulation > Programmed Cell Death (PCD) system > PCD suppressor (BON) (5); Multi-process regulation > Programmed Cell Death (PCD) system > BON-interacting PCD co-suppressor (BAP) (2); Multi-process regulation > Programmed Cell Death (PCD) system > PCD suppressor protein kinase (ADI3) (1); Multi-process regulation > Programmed Cell Death (PCD) system > PCD regulatory factor (PDCD5) (1); Multi-process regulation > Programmed Cell Death (PCD) system > CPR5-CKI signalling pathway (1)

Multi-process regulation > Programmed Cell Death (PCD) system > PCD regulatory protein (LSD/LOL) (2):
- Lj2C338T15
- Lj8A293T19

Multi-process regulation > Programmed Cell Death (PCD) system > PCD regulatory factor (ILP) (2):
Lj5A141T88, Lj8A139T62

Multi-process regulation > Programmed Cell Death (PCD) system > PCD regulatory protein (CAD1) (2):
- Lj1A1177G101
- Lj3A941T103

Multi-process regulation > Programmed Cell Death (PCD) system > PCD regulatory protein (NSL1) (1):
- Lj1C1202G5

Multi-process regulation > Programmed Cell Death (PCD) system > LSD-interacting PCD regulatory protein (GILP) (1):
Lj3A1076T34

Multi-process regulation > Programmed Cell Death (PCD) system > PCD suppressor (BI-1) (2):
- Lj2C228T1
- Lj8A275T73

Multi-process regulation > Programmed Cell Death (PCD) system > vacuole-mediated cell death (13):
Lj1A971T65, Lj2A210T53, Lj2C7T6, Lj4A5T47, Lj4A828T49, Lj4C811T11, Lj5A237T51, Lj5A237T52, Lj5A238T41, Lj5A238T43, Lj7A282G46, Lj8C556T4, Lj9A551T49

Multi-process regulation > Programmed Cell Death (PCD) system > PCD suppressor (BON) (5):
- Lj9A676T58
- Lj7A484T31
- Lj5A87G66
- Lj9A487T48
- Lj7C484G3

Multi-process regulation > Programmed Cell Death (PCD) system > BON-interacting PCD co-suppressor (BAP) (2):
Lj9C578G7, Lj9C578T12

Multi-process regulation > Programmed Cell Death (PCD) system > PCD suppressor protein kinase (ADI3) (1):
Lj7A545T104

Multi-process regulation > Programmed Cell Death (PCD) system > PCD regulatory factor (PDCD5) (1):
Lj2A310T44

Multi-process regulation > Programmed Cell Death (PCD) system > CPR5-CKI signalling pathway (1):
- Lj4A878G34
